Serine biosynthesis in Robiginitalea biformata HTCC2501

Genome GCF_000024125.1 (Bacteroidota); 4 of 4 orthologous groups present.

- SerA, Phosphoglycerate dehydrogenase (COG0111; EC 1.1.1.95): RB2501_RS01710 (WP_015752989.1, 315 aa), RB2501_RS11325 (WP_015754961.1, 309 aa), RB2501_RS11655 (WP_041327807.1, 319 aa), RB2501_RS12575 (WP_015755218.1, 627 aa)
- SerC, Phosphoserine aminotransferase (COG1932; EC 2.6.1.52): RB2501_RS11650 (WP_041327805.1, 354 aa)
- SerB, Phosphoserine phosphatase (COG0560; EC 3.1.3.3): RB2501_RS12575 (WP_015755218.1, 627 aa)
- GlyA, Glycine/serine hydroxymethyltransferase (COG0112; EC 2.1.2.1): RB2501_RS12155 (WP_041327830.1, 424 aa)
